Siroheme biosynthesis in Thioalkalivibrio paradoxus ARh 1

Class: Porphyrin-containing compound metabolism. Proteins placed by automatic annotation (unreviewed entries).

Sub-pathway: precorrin-2 from uroporphyrinogen III
Step 1 of 1: uroporphyrinogen-III C-methyltransferase (EC 2.1.1.107); sirohydrochlorin ferrochelatase (EC 4.99.1.4); precorrin-2 dehydrogenase (EC 1.3.1.76). Genes: cysG (THITH_04050, W0DKZ6)
  uroporphyrinogen III + 2 S-adenosyl-L-methionine = precorrin-2 + 2 S-adenosyl-L-homocysteine + H(+) [RHEA:32459]
  siroheme + 2 H(+) = sirohydrochlorin + Fe(2+) [RHEA:24360]
  precorrin-2 + NAD(+) = sirohydrochlorin + NADH + 2 H(+) [RHEA:15613]
